Organism: Methylobacter tundripaludum. Proteins placed by automatic annotation (unreviewed entries).

Sub-pathway: L-tryptophan from chorismate
Step 1 of 5: anthranilate synthase (EC 4.1.3.27). Genes: trpE (B0F88_111147, A0A2S6GU72)
  chorismate + L-glutamine = anthranilate + pyruvate + L-glutamate + H(+) [RHEA:21732]
Step 2 of 5: anthranilate phosphoribosyltransferase (EC 2.4.2.18). Genes: trpD (B0F88_10717, A0A2S6H206)
  N-(5-phospho-beta-D-ribosyl)anthranilate + diphosphate = 5-phospho-alpha-D-ribose 1-diphosphate + anthranilate [RHEA:11768]
Step 3 of 5: phosphoribosylanthranilate isomerase (EC 5.3.1.24). Genes: trpF (B0F88_105161, A0A2S6H3I0)
  N-(5-phospho-beta-D-ribosyl)anthranilate = 1-(2-carboxyphenylamino)-1-deoxy-D-ribulose 5-phosphate [RHEA:21540]
Step 4 of 5: indole-3-glycerol-phosphate synthase (EC 4.1.1.48). Genes: trpC (B0F88_10716, A0A2S6H1Z1)
  1-(2-carboxyphenylamino)-1-deoxy-D-ribulose 5-phosphate + H(+) = (1S,2R)-1-C-(indol-3-yl)glycerol 3-phosphate + CO2 + H2O [RHEA:23476]
Step 5 of 5: tryptophan synthase (EC 4.2.1.20). Genes: trpB (B0F88_105160, A0A2S6H3H9), trpA (B0F88_105159, A0A2S6H3N3)
  (1S,2R)-1-C-(indol-3-yl)glycerol 3-phosphate + L-serine = D-glyceraldehyde 3-phosphate + L-tryptophan + H2O [RHEA:10532]

Pathway: L-tryptophan biosynthesis (amino-acid biosynthesis) in Methylobacter tundripaludum.
